Dimethylallyl diphosphate biosynthesis in Oscillibacter hominis

Class: Isoprenoid biosynthesis. Proteins placed by automatic annotation (unreviewed entries).

Sub-pathway: dimethylallyl diphosphate from (2E)-4-hydroxy-3-methylbutenyl diphosphate
Step 1 of 1: 4-hydroxy-3-methylbut-2-enyl diphosphate reductase (EC 1.17.7.4). Genes: ispH (H8790_06340, A0A7G9B7T4)
  isopentenyl diphosphate + 2 oxidized [2Fe-2S]-[ferredoxin] + H2O = (2E)-4-hydroxy-3-methylbut-2-enyl diphosphate + 2 reduced [2Fe-2S]-[ferredoxin] + 2 H(+) [RHEA:24488]
  dimethylallyl diphosphate + 2 oxidized [2Fe-2S]-[ferredoxin] + H2O = (2E)-4-hydroxy-3-methylbut-2-enyl diphosphate + 2 reduced [2Fe-2S]-[ferredoxin] + 2 H(+) [RHEA:24825]
